# Phytohormone action > abscisic acid > biosynthesis > neoxanthin synthase (ABA4)

Organism: Micromonas commoda
Source: MapMan bin assignment (PLAZA 5.0)

Genes assigned to this bin (4):
MCO01G364, MCO02G342, MCO03G104, MCO15G027

Identifier: 11.1.1.2
Parent bin: Phytohormone action > abscisic acid > biosynthesis
